# External stimuli response > pathogen > defense mechanisms > WRKY33-dependent plant immunity

Organism: Lactuca sativa
Source: MapMan bin assignment (PLAZA 5.0)

External stimuli response > pathogen > defense mechanisms > WRKY33-dependent plant immunity > transcription factor (WRKY33) (2):
- Lsat_1_v5_gn_8_103681
- Lsat_1_v5_gn_9_14580

External stimuli response > pathogen > defense mechanisms > WRKY33-dependent plant immunity > WRKY33-activating protein (SIB) (2):
Lsat_1_v5_gn_4_30161 Lsat_1_v5_gn_5_156980

Identifier: 26.9.3.3
Parent bin: External stimuli response > pathogen > defense mechanisms
Child terms with annotated genes: External stimuli response > pathogen > defense mechanisms > WRKY33-dependent plant immunity > transcription factor (WRKY33) (2); External stimuli response > pathogen > defense mechanisms > WRKY33-dependent plant immunity > WRKY33-activating protein (SIB) (2)
